Organism: Xanthomonas campestris pv. campestris str. B100. Proteins placed by automatic annotation (unreviewed entries).

Sub-pathway: D-glyceraldehyde 3-phosphate and glycerone phosphate from D-glucose
Step 4 of 4: fructose-bisphosphate aldolase (EC 4.1.2.13). Genes: fba (XCCB100_0991, B0RPF4)
  beta-D-fructose 1,6-bisphosphate = D-glyceraldehyde 3-phosphate + dihydroxyacetone phosphate [RHEA:14729]

Sub-pathway: D-glyceraldehyde 3-phosphate from glycerone phosphate
Step 1 of 1: triose-phosphate isomerase (EC 5.3.1.1). Genes: tpiA (XCCB100_1631, B0RR96)
  D-glyceraldehyde 3-phosphate = dihydroxyacetone phosphate [RHEA:18585]

Sub-pathway: pyruvate from D-glyceraldehyde 3-phosphate
Step 5 of 5: pyruvate kinase (EC 2.7.1.40). Genes: pykA (XCCB100_0990, B0RPF3)
  pyruvate + ATP = phosphoenolpyruvate + ADP + H(+) [RHEA:18157]

Pathway: glycolysis (carbohydrate degradation) in Xanthomonas campestris pv. campestris str. B100.
